# Biosynthesis of various plant secondary metabolites - Drechmeria coniospora
KEGG pathway dcon00999
Organism: Drechmeria coniospora (Eukaryotes > Fungi > Ascomycetes > Sordariomycetes)
Derived from the reference map by orthology, which does not show that the pathway is active here.
Class: Metabolism > Biosynthesis of other secondary metabolites

Reactions:
- L-Methionine => S-Adenosyl-L-methionine. Orthophosphate + Diphosphate + S-Adenosyl-L-methionine <=> ATP + L-Methionine + H2O (R00177, EC 2.5.1.6). Catalysed by S-adenosylmethionine synthetase: DCS_01101 (63713744).
- cis-beta-D-Glucosyl-2-hydroxycinnamate => cis-2-Hydroxycinnamate. cis-beta-D-Glucosyl-2-hydroxycinnamate + H2O <=> cis-2-Hydroxycinnamate + D-Glucose (R04998, EC 3.2.1.21). Catalysed by beta-glucosidase: DCS_01189 (63713832); beta-glucosidase: DCS_03462 (63716105), DCS_04253 (63716896).
- 3-Dehydroshikimate => 3,5-Dehydroshikimate. 3-Dehydroshikimate + NADP+ <=> 3,5-Dehydroshikimate + NADPH + H+ (R12885, EC 1.1.1.25). Catalysed by pentafunctional AROM polypeptide: DCS_03717 (63716360).
